# Protein modification > phosphorylation > TKL protein kinase superfamily > LRR-VI protein kinase families > protein kinase (LRR-VI-1)

Organism: Arabidopsis thaliana
Source: MapMan bin assignment (PLAZA 5.0)

Genes assigned to this bin (5):
- AT1G14390 (Leucine-rich repeat protein kinase family protein)
- AT2G02780 (Leucine-rich repeat protein kinase family protein)
- AT3G03770 (Leucine-rich repeat protein kinase family protein)
- AT5G14210 (Leucine-rich repeat protein kinase family protein)
- AT5G63410 (Leucine-rich repeat protein kinase family protein)

Identifier: 18.4.1.6.1
Parent bin: Protein modification > phosphorylation > TKL protein kinase superfamily > LRR-VI protein kinase families
